Organism: Salvia bowleyana
Source: MapMan bin assignment (PLAZA 5.0)

Group-II (19):
SalBow1G0771, SalBow1G5961, SalBow2G0492, SalBow2G1098, SalBow2G2041, SalBow2G3520, SalBow3G0986, SalBow3G1115, SalBow3G3270, SalBow5G2526, SalBow5G3231, SalBow5G3323, SalBow6G2626, SalBow6G2938, SalBow6G4248, SalBow6G6750, SalBow7G1015, SalBow8G1830, SalBow8G3340

Group-III (17):
SalBow3G0253, SalBow3G2392, SalBow3G2684, SalBow5G1050, SalBow5G1071, SalBow5G3343, SalBow5G4001, SalBow5G4158, SalBow5G4772, SalBow6G0337, SalBow6G4565, SalBow6G5359, SalBow6G6539, SalBow7G0225, SalBow7G0500, SalBow7G3952, SalBow8G1684

Bifunctional co-chaperone (1):
SalBow3G3517

MapMan bin: Protein homeostasis > ubiquitin-proteasome system > ubiquitin-fold protein conjugation > ubiquitin conjugation (ubiquitylation) > ubiquitin-ligase E3 activities > U-Box E3 ligase activities
Identifier: 19.2.2.1.4.2
Parent bin: Protein homeostasis > ubiquitin-proteasome system > ubiquitin-fold protein conjugation > ubiquitin conjugation (ubiquitylation) > ubiquitin-ligase E3 activities
Child terms with annotated genes: Protein homeostasis > ubiquitin-proteasome system > ubiquitin-fold protein conjugation > ubiquitin conjugation (ubiquitylation) > ubiquitin-ligase E3 activities > U-Box E3 ligase activities > group-II ligase (19); Protein homeostasis > ubiquitin-proteasome system > ubiquitin-fold protein conjugation > ubiquitin conjugation (ubiquitylation) > ubiquitin-ligase E3 activities > U-Box E3 ligase activities > group-III ligase (17); Protein homeostasis > ubiquitin-proteasome system > ubiquitin-fold protein conjugation > ubiquitin conjugation (ubiquitylation) > ubiquitin-ligase E3 activities > U-Box E3 ligase activities > bifunctional co-chaperone and E3 ubiquitin ligase (CHIP) (1)
